N(7)-methylguanine-tRNA biosynthesis in Zeaxanthinibacter enoshimensis

Class: tRNA modification. Proteins placed by automatic annotation (unreviewed entries).

Member: tRNA (guanine(46)-N(7))-methyltransferase (EC 2.1.1.33). Genes: trmB (CLV82_1059, A0A4V3D470)
  guanosine(46) in tRNA + S-adenosyl-L-methionine = N(7)-methylguanosine(46) in tRNA + S-adenosyl-L-homocysteine [RHEA:42708]
